A KEGG organism pathway
Organism: Trachymyrmex cornetzi (Eukaryotes > Animals > Insects > Hymenoptera)
The steps and any description are KEGG's general ones. This genome's genes are matched to them by orthology.
Only part of this genome's gene assignments is listed here.

Interactions and regulation (reference wiring, genes placed by orthology)
* Key: -> activation, -| inhibition, => induced expression, =| repressed expression, --- binding, -+- dissociation, ..> indirect effect, -/- lost interaction, ... state change.
* 108765283 [AMFR] -> the complex of RpL40/RpS27A + Marf/Miro/108766960 [FKBP8] (ubiquitination)
* Smurf -> the complex of RpL40/RpS27A + Marf/Miro/108766960 [FKBP8] (ubiquitination)
* the complex of Pink1 + Tom20 + Tom7 -> 108759746 [SIAH1]; ari-1; Atg6
* the complex of Pink1 + Tom20 + Tom7 -> park (phosphorylation)
* ari-1 -> the complex of RpL40/RpS27A + Marf/Miro/108766960 [FKBP8] (ubiquitination)
* 108759746 [SIAH1] -> the complex of RpL40/RpS27A + Marf/Miro/108766960 [FKBP8] (ubiquitination)
* park -> the complex of RpL40/RpS27A + Marf/Miro/108766960 [FKBP8] (ubiquitination)
* park -| Marf
* HUWE1 -> the complex of RpL40/RpS27A + Marf/Miro/108766960 [FKBP8] (ubiquitination)
* Mul1 -> the complex of RpL40/RpS27A + Marf/Miro/108766960 [FKBP8] (ubiquitination)
* IKKepsilon -> ref(2)P (phosphorylation)
* ref(2)P --- Atg8a/108767697 [MAP1LC]
* 108757947 [USP8] -> park
* Usp30 -| Marf/Miro/108766960 [FKBP8]
* Marf/Miro/108766960 [FKBP8] --- ref(2)P
* CkIIbeta -| 108765853 [FUNDC1] (phosphorylation)
* 108765853 [FUNDC1] --- Atg8a/108767697 [MAP1LC]
* Src64B -| 108765853 [FUNDC1] (phosphorylation)
* 108761860 [PGAM5] -| 108765853 [FUNDC1] (dephosphorylation)
* BNIP3 --- Atg8a/108767697 [MAP1LC]
* 108766647 [EIF2AK3] -> eIF2alpha (phosphorylation)
* eIF2alpha -> crc
* crc => park
* Ras85D/Ras64B/108766811 [MRAS] -> sima (indirect effect)
* sima => BNIP3
* bsk -> Jra (phosphorylation)
* 108766960 [FKBP8] --- Atg8a/108767697 [MAP1LC]
* Mul1 --- Atg8a/108767697 [MAP1LC]
* Phb2 --- Atg8a/108767697 [MAP1LC]
* 108766926 [MTX] --- Atg8a/108767697 [MAP1LC]
* Rabex-5 -> Rab5
* the complex of Mon1 + Ccz1 -> Rab7
* park -> Mitf (indirect effect)
* Fis1 -> Tbc1d15-17
* Tbc1d15-17 -> Rab7

Genes
* RpL40 (108767976): ubiquitin-large subunit ribosomal protein L40e [K02927]
* RpS27A (108758970): ubiquitin-small subunit ribosomal protein S27Ae [K02977]
* CkIIbeta (108766173): casein kinase II subunit beta [K03115]
* eIF2alpha (108764070): translation initiation factor 2 subunit 1 [K03237]
* crc (108763824): cyclic AMP-dependent transcription factor ATF-4 [K04374]
* bsk (108764503): mitogen-activated protein kinase 8/9/10 (c-Jun N-terminal kinase) [K04440; EC 2.7.11.24]
* Jra (108761478): transcription factor AP-1 [K04448]
* 108759746: E3 ubiquitin-protein ligase SIAH1 [K04506; EC 2.3.2.27]
* park (108770690): parkin [K04556; EC 2.3.2.31]
* Smurf (108770553): E3 ubiquitin ligase SMURF1/2 [K04678; EC 2.3.2.26]
* IKKepsilon (108757625): TANK-binding kinase 1 [K05410; EC 2.7.11.10]
* Pink1 (108767319): PTEN induced putative kinase 1 [K05688; EC 2.7.11.1]
* Src64B (108760938): tyrosine-protein kinase Src [K05704; EC 2.7.10.2]
* Marf (108761272): mitofusin 2 [K06030; EC 3.6.5.-]
* Ras85D (108764987): GTPase KRas [K07827]
* Ras64B (108767780): Ras-related protein R-Ras2 [K07830]
* 108766811: Ras-related protein M-Ras [K07831]
* Miro (108766899): mitochondrial Rho GTPase 1 [K07870; EC 3.6.5.-]
* Rab5 (108760441): Ras-related protein Rab-5B [K07888]
* Rab7 (108768619): Ras-related protein Rab-7A [K07897; EC 3.6.5.2]
* sima (108757676): hypoxia-inducible factor 1 alpha [K08268]
* Atg6 (108759691): beclin [K08334]
* Atg8a (108765884): GABA(A) receptor-associated protein [K08341]
* 108766647: eukaryotic translation initiation factor 2-alpha kinase 3 [K08860; EC 2.7.11.1]
* foxo (108763167): forkhead box protein O3 [K09408]
* Mitf (108768907): microphthalmia-associated transcription factor [K09455]
* 108766960: FK506-binding protein 8 [K09574; EC 5.2.1.8]
* 108767697: microtubule-associated protein 1 light chain [K10435]
* HUWE1 (108767055): E3 ubiquitin-protein ligase HUWE1 [K10592; EC 2.3.2.26]
* 108765283: E3 ubiquitin-protein ligase AMFR [K10636; EC 2.3.2.36]
* 108757947: ubiquitin carboxyl-terminal hydrolase 8 [K11839; EC 3.4.19.12]
* Usp30 (108762556): ubiquitin carboxyl-terminal hydrolase 30 [K11851; EC 3.4.19.12]
* ari-1 (108767584): ariadne-1 [K11968; EC 2.3.2.31]
* TER94 (108766005): transitional endoplasmic reticulum ATPase [K13525]
* ref(2)P (108766878): sequestosome 1 [K14381]
* BNIP3 (108769035): BCL2/adenovirus E1B 19 kDa protein-interacting protein 3 [K15464]
* 108761860: serine/threonine-protein phosphatase PGAM5 [K15637; EC 3.1.3.16]
* Mul1 (108763112): E3 ubiquitin-protein ligase MUL1 [K15688; EC 2.3.2.27]
* Phb2 (108758175): prohibitin 2 [K17081]
* Tom20 (108765025): mitochondrial import receptor subunit TOM20 [K17770]
* Tom7 (108758622): mitochondrial import receptor subunit TOM7 [K17771]
* 108766926: metaxin-2-like isoform X1 [K17776]
* Atg9 (108767909): autophagy-related protein 9 [K17907]
* Fis1 (108763218): mitochondrial fission 1 protein [K17969]
* 108765853: FUN14 domain-containing protein 1 [K17986]
* Rabex-5 (108762892): Rab5 GDP/GTP exchange factor [K20131]
* Tbc1d15-17 (108764908): TBC1 domain family member 15 [K20168]
* Mon1 (108765111): vacuolar fusion protein MON1 [K20195]
* Ccz1 (108764969): vacuolar fusion protein CCZ1, animal type [K27045]

The pathway described above: Mitophagy - animal - Trachymyrmex cornetzi
KEGG pathway tcz04137
Class: Cellular Processes > Transport and catabolism
